Organism: Sphingobacterium puteale. Proteins placed by automatic annotation (unreviewed entries).

Member: lipid IVA 3-deoxy-D-manno-octulosonic acid transferase (EC 2.4.99.12). Genes: D7322_11465 (A0A420VYF7)
  lipid IVA (E. coli) + CMP-3-deoxy-beta-D-manno-octulosonate = alpha-Kdo-(2->6)-lipid IVA (E. coli) + CMP + H(+) [RHEA:28066]

Pathway: LPS core biosynthesis (bacterial outer membrane biogenesis) in Sphingobacterium puteale.
